Organism: Lotus japonicus
Source: MapMan bin assignment (PLAZA 5.0)

Genes assigned to this bin (2):
- LjContig00075g0008356
- Lj5g0001059

MapMan bin: Multi-process regulation > circadian clock system > transcriptional CCA1 coregulator (CSU4)
Identifier: 27.1.2
Parent bin: Multi-process regulation > circadian clock system
